Organism: Hyphomonas atlantica. Proteins placed by automatic annotation (unreviewed entries).

Sub-pathway: 7,8-dihydroneopterin triphosphate from GTP
Step 1 of 1: GTP cyclohydrolase I (EC 3.5.4.16). Genes: folE (HY36_02175, A0A059EAR0)
  GTP + H2O = 7,8-dihydroneopterin 3'-triphosphate + formate + H(+) [RHEA:17473]

Pathway: 7,8-dihydroneopterin triphosphate biosynthesis (cofactor biosynthesis) in Hyphomonas atlantica.
